Nucleotides and nucleic acids in Arenibacter latericius DSM 15913
Subsystem of EMBL GEMs Arenibacter latericius DSM 15913, a genome-scale metabolic model of Arenibacter latericius DSM 15913. It holds 4 reactions and 3 genes.
The model file names no subsystems; reactions are grouped by the subsystem or pathway that their identifiers have in BiGG, VMH, KEGG or MetaCyc, so a group may be only a fragment of its pathway.

1. Deoxycytidine kinase, EC 2.7.1.145, 2.7.1.213, 2.7.1.74
   ATP + Deoxycytidine -> ADP + DCMP + H+  (cytosol)
   Genes: WP_026808503.1

2. Deoxyinosine kinase
   ATP + Deoxyinosine -> ADP + DIMP  (cytosol)
   Genes: WP_026808542.1

3. Phosphoribosylaminoimidazole synthetase, EC 6.3.3.1
   ATP + 2-(Formamido)-N1-(5-phospho-D-ribosyl)acetamidine -> ADP + 5-amino-1-(5-phospho-D-ribosyl)imidazole + H+ + Phosphate  (cytosol)
   Genes: WP_026809438.1

4. Uricase, EC 1.7.3.3
   2 H2O + O2 + Urate -> Allantoin + CO2 + Hydrogen peroxide  (cytosol)